Glyoxylate cycle in Aspergillus saccharolyticus JOP 1030-1

Class: Carbohydrate metabolism. Proteins placed by automatic annotation (unreviewed entries).

Sub-pathway: (S)-malate from isocitrate
Step 2 of 2: malate synthase (EC 2.3.3.9). Genes: BP01DRAFT_303499 (A0A319A4Q5)
  glyoxylate + acetyl-CoA + H2O = (S)-malate + CoA + H(+) [RHEA:18181]
